Putrescine biosynthesis II

Organism: Camelina sativa
Source: Plant Reactome R-CST-1119304; GO: obsolete putrescine biosynthetic process from arginine (GO:0033388)

Inferred computationally, by protein orthology, from the curated rice pathway; names of forms and residue numbers follow that pathway's proteins.

Parent pathway: Amine and polyamine biosynthesis

Steps in order:

Step 1: Arginine decarboxylase
Equation: L-Arg → CO2 + AGM
Compartment: cytosol
Catalysed by: Homologues of pyridoxal-dependent decarboxylase protein (LOC_OS06G04070.1), arginine decarboxylase activity (EC 4.1.1.19)
Where:
  L-Arg = L-argininium(1+)
  AGM = agmatinium(2+)
  Homologues of pyridoxal-dependent decarboxylase protein (LOC_OS06G04070.1) = any of Csa12g008880, LOC104792227, LOC104721319, LOC104716662, Csa19g051070, LOC104747443
Next: step 2

Step 2: Agmatine deiminase
Equation: AGM + H2O → NH3 + N-Carbamoylputrescine
Compartment: cytosol
Catalysed by: Homologues of agmatine deiminase (LOC_OS04G39210.1), agmatine deiminase activity (EC 3.5.3.12)
Where:
  Homologues of agmatine deiminase (LOC_OS04G39210.1) = any of LOC104769022, LOC104708278, LOC104734835
Next: step 3

Step 3: N-carbamoylputrescine amidase
Equation: N-Carbamoylputrescine + H2O → Putrescine + CO2 + NH3
Compartment: cytosol
Catalysed by: Homologues of N-carbamoylputrescine amidase (LOC_OS02G33080.1), N-carbamoylputrescine amidase activity (EC 3.5.1.53)
Where:
  Putrescine = 1,4-butanediammonium
  Homologues of N-carbamoylputrescine amidase (LOC_OS02G33080.1) = any of LOC104752636, LOC104703558, LOC104786984
Leads on, in another pathway, to: Spermidine synthase (in Spermidine biosynthesis)

Genes (12): Csa12g008880, Csa19g051070, LOC104703558, LOC104708278, LOC104716662, LOC104721319, LOC104734835, LOC104747443, LOC104752636, LOC104769022, LOC104786984, LOC104792227